Organism: Vibrio ruber DSM 16370. Proteins placed by automatic annotation (unreviewed entries).

Member: 3-deoxy-8-phosphooctulonate synthase (EC 2.5.1.55). Genes: kdsA (VR7878_01011, A0A1R4LEI0)
  D-arabinose 5-phosphate + phosphoenolpyruvate + H2O = 3-deoxy-alpha-D-manno-2-octulosonate-8-phosphate + phosphate [RHEA:14053]
Member: Kdo2-lipid IVA acyltransferase (EC 2.3.1.241). Genes: htrB (VR7878_02195, A0A1R4LKV2)
  an alpha-Kdo-(2->4)-alpha-Kdo-(2->6)-lipid IVA + a fatty acyl-[ACP] = an alpha-Kdo-(2->4)-alpha-Kdo-(2->6)-(acyl)-lipid IVA + holo-[ACP] [RHEA:69396]
Member: acyl-Kdo2-lipid IVA acyltransferase (EC 2.3.1.243). Genes: msbB (VR7878_02194, A0A1R4LLC7)
  an alpha-Kdo-(2->4)-alpha-Kdo-(2->6)-(acyl)-lipid IVA + a fatty acyl-[ACP] = an alpha-Kdo-(2->4)-alpha-Kdo-(2->6)-lipid A + holo-[ACP] [RHEA:69400]

Pathway: lipopolysaccharide biosynthesis (bacterial outer membrane biogenesis) in Vibrio ruber DSM 16370.
